Methane metabolism - Planococcus faecalis
KEGG pathway pfae00680
Organism: Planococcus faecalis (Prokaryotes > Bacteria > Bacilli > Planococcus)
Genes are placed on KEGG's reference pathway by orthology. The organism may not use every step.
Class: Metabolism > Energy metabolism

## Serine biosynthesis, glycerate-3P => serine (module M00020, partly present)
(1) 3-Phospho-D-glycerate => 3-Phosphonooxypyruvate. 3-Phospho-D-glycerate + NAD+ <=> 3-Phosphonooxypyruvate + NADH + H+ (R01513, EC 1.1.1.95). Catalysed by D-3-phosphoglycerate dehydrogenase / 2-oxoglutarate reductase: AJGP001_14905.
(2) 3-Phosphonooxypyruvate => O-Phospho-L-serine. Reaction R04173. No gene is listed for this step.
(3) O-Phospho-L-serine => L-Serine. O-Phospho-L-serine + H2O <=> L-Serine + Orthophosphate (R00582, EC 3.1.3.3). Catalysed by phosphoserine phosphatase: AJGP001_14900.

## Formaldehyde assimilation, ribulose monophosphate pathway (module M00345, partly present)
(1) D-Ribulose 5-phosphate + Formaldehyde => D-arabino-Hex-3-ulose 6-phosphate. Reaction R05338. No gene is listed for this step.
(2) D-arabino-Hex-3-ulose 6-phosphate => D-Fructose 6-phosphate. Reaction R05339. No gene is listed for this step.
(3) D-Fructose 6-phosphate => D-Fructose 1,6-bisphosphate. ATP + D-Fructose 6-phosphate <=> ADP + D-Fructose 1,6-bisphosphate (R00756, EC 2.7.1.11). Catalysed by 6-phosphofructokinase 1: AJGP001_06735.
(4) D-Fructose 1,6-bisphosphate <=> D-Glyceraldehyde 3-phosphate. D-Fructose 1,6-bisphosphate <=> Glycerone phosphate + D-Glyceraldehyde 3-phosphate (R01068, EC 4.1.2.13). Catalysed by fructose-bisphosphate aldolase, class I: AJGP001_04180; fructose-bisphosphate aldolase, class II: AJGP001_14010.

## Further reactions
Glycine => L-Serine. 5,10-Methylenetetrahydrofolate + Glycine + H2O <=> Tetrahydrofolate + L-Serine (R00945, EC 2.1.2.1). Catalysed by glycine hydroxymethyltransferase: AJGP001_13945.
2-Phospho-D-glycerate <=> Phosphoenolpyruvate. 2-Phospho-D-glycerate <=> Phosphoenolpyruvate + H2O (R00658, EC 4.2.1.11). Catalysed by enolase 1/2/3: AJGP001_05635.
Oxaloacetate => (S)-Malate. (S)-Malate + NAD+ <=> Oxaloacetate + NADH + H+ (R00342, EC 1.1.1.37). Catalysed by malate dehydrogenase: AJGP001_06760.
Acetate <=> Acetyl-CoA. ATP + Acetate + CoA <=> AMP + Diphosphate + Acetyl-CoA (R00235, EC 6.2.1.1). Catalysed by acetyl-CoA synthetase: AJGP001_06545, AJGP001_06610.
(2R)-3-Sulfolactate => 3-Sulfopyruvate. (2R)-3-Sulfolactate + NAD+ <=> 3-Sulfopyruvate + NADH + H+ (R07136, EC 1.1.1.37). Catalysed by malate dehydrogenase: AJGP001_06760.
D-Fructose 1,6-bisphosphate => D-Fructose 6-phosphate. D-Fructose 1,6-bisphosphate + H2O <=> D-Fructose 6-phosphate + Orthophosphate (R00762, EC 3.1.3.11). Catalysed by fructose-1,6-bisphosphatase II: AJGP001_13995; fructose-1,6-bisphosphatase III: AJGP001_08245.
L-Serine => 5,10-Methylenetetrahydromethanopterin. L-Serine + 5,6,7,8-Tetrahydromethanopterin <=> 5,10-Methylenetetrahydromethanopterin + Glycine + H2O (R09099, EC 2.1.2.1). Catalysed by glycine hydroxymethyltransferase: AJGP001_13945.
2-Phospho-D-glycerate <=> 3-Phospho-D-glycerate (R01518, EC 5.4.2.11, 5.4.2.12). Catalysed by 2,3-bisphosphoglycerate-dependent phosphoglycerate mutase: AJGP001_15130; 2,3-bisphosphoglycerate-independent phosphoglycerate mutase: AJGP001_05630; 2,3-bisphosphoglycerate-dependent phosphoglycerate mutase: AJGP001_16740.
Formate => CO2. Formate + NAD+ <=> H+ + CO2 + NADH (R00519, EC 1.17.1.9). Catalysed by formate dehydrogenase major subunit: AJGP001_08970.
Formaldehyde => Formate. Formaldehyde + NAD+ + H2O <=> Formate + NADH + H+ (R00604, EC 1.2.1.46). Catalysed by glutathione-independent formaldehyde dehydrogenase: AJGP001_17130.
S-(Hydroxymethyl)glutathione => S-Formylglutathione. S-(Hydroxymethyl)glutathione + NAD+ <=> S-Formylglutathione + NADH + H+ (R06983, EC 1.1.1.284). Catalysed by S-(hydroxymethyl)glutathione dehydrogenase / alcohol dehydrogenase: AJGP001_09570, AJGP001_14435.
S-Formylglutathione => Formate. S-Formylglutathione + H2O <=> Formate + Glutathione (R00527, EC 3.1.2.12). Catalysed by S-formylglutathione hydrolase: AJGP001_09565.
